Pyrimidine biosynthesis in Methylobacillus flagellatus KT

Genome GCF_000013705.1 (Betaproteobacteria); 10 of 10 orthologous groups present.

- PyrB, Asparta (COG0540; Hte carbamoyltransferase, catalytic subunit): MFLA_RS10760 (WP_011480323.1, 317 aa)
- PyrC, Dihydroorotase (COG0418; EC 3.5.2.3): MFLA_RS11650 (WP_011480501.1, 345 aa)
  (S)-dihydroorotate + H2O = N-carbamoyl-L-aspartate + H(+)
- AllB, Dihydroorotase (COG0044; EC 3.5.2.3): MFLA_RS10765 (WP_011480324.1, 424 aa)
  (S)-dihydroorotate + H2O = N-carbamoyl-L-aspartate + H(+)
- PyrD, Dihydroorotate dehydrogenase (COG0167; EC 1.3.5.2): MFLA_RS02585 (WP_011478873.1, 337 aa)
  (S)-dihydroorotate + a quinone = orotate + a quinol
- PyrE, Orotate phosphoribosyltransferase (COG0461; EC 2.4.2.10): MFLA_RS12680 (WP_011480703.1, 213 aa)
  orotidine 5'-phosphate + diphosphate = orotate + 5-phospho-alpha-D-ribose 1-diphosphate
- PyrF, Orotidine-5'-phosphate decarboxylase (COG0284; EC 4.1.1.23): MFLA_RS04730 (WP_011479288.1, 232 aa)
  orotidine 5'-phosphate + H(+) = UMP + CO2
- Adk, Adenylate kinase (COG0563; EC 2.7.4.3): MFLA_RS11015 (WP_011480374.1, 218 aa), MFLA_RS13580 (WP_011480881.1, 193 aa)
  AMP + ATP = 2 ADP
- PyrH, Uridylate kinase (COG0528; EC 2.7.4.22): MFLA_RS07830 (WP_011479750.1, 238 aa)
  UMP + ATP = UDP + ADP
- Ndk, Nucleoside diphosphate kinase (COG0105; EC 2.7.4.6): MFLA_RS08320 (WP_011479846.1, 141 aa)
  (1) a ribonucleoside 5'-diphosphate + ATP = a ribonucleoside 5'-triphosphate + ADP. (2) a 2'-deoxyribonucleoside 5'-diphosphate + ATP = a 2'-deoxyribonucleoside 5'-triphosphate + ADP
- PyrG, CTP synthase (UTP-ammonia lyase) (COG0504; EC 6.3.4.2): MFLA_RS09765 (WP_011480132.1, 542 aa)
  UTP + L-glutamine + ATP + H2O = CTP + L-glutamate + ADP + phosphate + 2 H(+)
